Lipid metabolism > galactolipid and sulfolipid biosynthesis > digalactosyldiacylglycerol synthase (DGD)
Arabidopsis thaliana, MapMan bin assignment (MapMan store resource 532)

Identifier: 5.3.3
Parent bin: Lipid metabolism > galactolipid and sulfolipid biosynthesis

Genes assigned to this bin (2):
- DGD1 (UDP-Glycosyltransferase superfamily protein)
- DGD2 (digalactosyl diacylglycerol deficient 2)
